Pathway: Mycolic acid biosynthesis - Acinetobacter gyllenbergii
KEGG pathway agyl00074
Organism: Acinetobacter gyllenbergii (Prokaryotes > Bacteria > other Gammaproteobacteria > Acinetobacter)
Projected from a reference pathway through KEGG orthologs, so not all of it need apply to this organism.
Class: Metabolism > Lipid metabolism

Reactions:
* Acetyl-CoA => Malonyl-CoA. ATP + Acetyl-CoA + HCO3- <=> ADP + Orthophosphate + Malonyl-CoA (R00742, EC 6.4.1.2). Catalysed by acetyl-CoA/propionyl-CoA/long-chain acyl-CoA carboxylase, biotin carboxylase, biotin carboxyl carrier protein: FPL18_13110.
* Malonyl-CoA + Acyl-carrier protein => Malonyl-[acyl-carrier protein]. Malonyl-CoA + Acyl-carrier protein <=> CoA + Malonyl-[acyl-carrier protein] (R01626, EC 2.3.1.39). Catalysed by [acyl-carrier-protein] S-malonyltransferase: fabD (FPL18_02540).
* Very-long-chain acyl-CoA => Very-long-chain alpha-carboxyacyl-CoA. ATP + Very-long-chain acyl-CoA + HCO3- <=> ADP + Orthophosphate + Very-long-chain alpha-carboxyacyl-CoA (R13256, EC 6.4.1.-). Catalysed by acetyl-CoA/propionyl-CoA/long-chain acyl-CoA carboxylase, biotin carboxylase, biotin carboxyl carrier protein: FPL18_13110.

Other genes on the map:
* acpP (FPL18_02530): acyl carrier protein [K02078]
* FPL18_09970: acyl carrier protein [K02078]
* FPL18_09975: acyl carrier protein [K02078]
